A KEGG organism pathway
Organism: Komagataeibacter saccharivorans (Prokaryotes > Bacteria > Alphaproteobacteria > Komagataeibacter)
Projected from a reference pathway through KEGG orthologs, so not all of it need apply to this organism.

## Reaction sequence 1
1. Malonyl-[acyl-carrier protein] => Malonyl-[acp] methyl ester. S-Adenosyl-L-methionine + Malonyl-[acyl-carrier protein] <=> S-Adenosyl-L-homocysteine + Malonyl-[acp] methyl ester (R09543, EC 2.1.1.197). Catalysed by malonyl-CoA O-methyltransferase: bioD1 (CD178_02369).
2. Malonyl-[acp] methyl ester => 3-Ketoglutaryl-[acp] methyl ester. Malonyl-[acp] methyl ester + Malonyl-[acyl-carrier protein] <=> 3-Ketoglutaryl-[acp] methyl ester + CO2 + Acyl-carrier protein (R10115, EC 2.3.1.179). Catalysed by 3-oxoacyl-[acyl-carrier-protein] synthase II: fabF (CD178_00153).
3. 3-Ketoglutaryl-[acp] methyl ester => 3-Hydroxyglutaryl-[acp] methyl ester. 3-Ketoglutaryl-[acp] methyl ester + NADPH + H+ <=> 3-Hydroxyglutaryl-[acp] methyl ester + NADP+ (R10116, EC 1.1.1.100). Catalysed by 3-oxoacyl-[acyl-carrier protein] reductase: fabG_1 (CD178_00155), fabG_2 (CD178_00232), bdcA_1 (CD178_00307), bdcA_2 (CD178_02300).
4. 3-Hydroxyglutaryl-[acp] methyl ester => Enoylglutaryl-[acp] methyl ester. 3-Hydroxyglutaryl-[acp] methyl ester <=> Enoylglutaryl-[acp] methyl ester + H2O (R10117, EC 4.2.1.59). Catalysed by 3-hydroxyacyl-[acyl-carrier-protein] dehydratase: fabZ (CD178_00489).
5. Enoylglutaryl-[acp] methyl ester => Glutaryl-[acp] methyl ester. Enoylglutaryl-[acp] methyl ester + NADPH + H+ <=> Glutaryl-[acp] methyl ester + NADP+ (R10118, EC 1.3.1.10). Catalysed by enoyl-[acyl-carrier protein] reductase I: fabI (CD178_02336).
6. Glutaryl-[acp] methyl ester => 3-Ketopimeloyl-[acp] methyl ester. Glutaryl-[acp] methyl ester + Malonyl-[acyl-carrier protein] <=> 3-Ketopimeloyl-[acp] methyl ester + CO2 + Acyl-carrier protein (R10119, EC 2.3.1.179). Catalysed by 3-oxoacyl-[acyl-carrier-protein] synthase II: fabF.
7. 3-Ketopimeloyl-[acp] methyl ester => 3-Hydroxypimeloyl-[acp] methyl ester. 3-Ketopimeloyl-[acp] methyl ester + NADPH + H+ <=> 3-Hydroxypimeloyl-[acp] methyl ester + NADP+ (R10120, EC 1.1.1.100). Catalysed by 3-oxoacyl-[acyl-carrier protein] reductase: fabG_1, fabG_2, bdcA_1, bdcA_2.
8. 3-Hydroxypimeloyl-[acp] methyl ester => Enoylpimeloyl-[acp] methyl ester. 3-Hydroxypimeloyl-[acp] methyl ester <=> Enoylpimeloyl-[acp] methyl ester + H2O (R10121, EC 4.2.1.59). Catalysed by 3-hydroxyacyl-[acyl-carrier-protein] dehydratase: fabZ.
9. Enoylpimeloyl-[acp] methyl ester => Pimeloyl-[acyl-carrier protein] methyl ester. Enoylpimeloyl-[acp] methyl ester + NADPH + H+ <=> Pimeloyl-[acyl-carrier protein] methyl ester + NADP+ (R10122, EC 1.3.1.10). Catalysed by enoyl-[acyl-carrier protein] reductase I: fabI.
10. Pimeloyl-[acyl-carrier protein] methyl ester => Pimeloyl-[acyl-carrier protein]. Pimeloyl-[acyl-carrier protein] methyl ester + H2O <=> Pimeloyl-[acyl-carrier protein] + Methanol (R09725, EC 3.1.1.85). Catalysed by pimeloyl-[acyl-carrier protein] methyl ester esterase: CD178_02370.

## Reaction sequence 2
1. Pimeloyl-[acyl-carrier protein] => 8-Amino-7-oxononanoate. Pimeloyl-[acyl-carrier protein] + L-Alanine <=> 8-Amino-7-oxononanoate + Acyl-carrier protein + CO2 (R10124, EC 2.3.1.47). Catalysed by 8-amino-7-oxononanoate synthase: bioF_2 (CD178_02371).
2. New starting compound: Pimeloyl-CoA => 8-Amino-7-oxononanoate. Pimeloyl-CoA + L-Alanine <=> 8-Amino-7-oxononanoate + CoA + CO2 (R03210, EC 2.3.1.47). Catalysed by 8-amino-7-oxononanoate synthase: bioF_2.
3. 8-Amino-7-oxononanoate => 7,8-Diaminononanoate. S-Adenosyl-L-methionine + 8-Amino-7-oxononanoate <=> S-Adenosyl-4-methylthio-2-oxobutanoate + 7,8-Diaminononanoate (R03231, EC 2.6.1.62). Catalysed by adenosylmethionine---8-amino-7-oxononanoate aminotransferase: bioA (CD178_02372).
4. 7,8-Diaminononanoate => Dethiobiotin. ATP + 7,8-Diaminononanoate + CO2 <=> ADP + Orthophosphate + Dethiobiotin (R03182, EC 6.3.3.3). Catalysed by dethiobiotin synthetase: bioD1.
5. Dethiobiotin => Biotin. Dethiobiotin + Sulfur donor + 2 S-Adenosyl-L-methionine + 2 e- + 2 H+ <=> Biotin + 2 L-Methionine + 2 5'-Deoxyadenosine (R01078, EC 2.8.1.6). Catalysed by biotin synthase: bioB (CD178_00164).

## Further reactions
* 8-Amino-7-(carboxyamino)nonanoate => Dethiobiotin. 8-Amino-7-(carboxyamino)nonanoate + ATP <=> Dethiobiotin + ADP + Orthophosphate (R12934, EC 6.3.3.3). Catalysed by dethiobiotin synthetase: bioD1.
* Biotin => Biotinyl-5'-AMP. ATP + Biotin <=> Diphosphate + Biotinyl-5'-AMP (R01074, EC 6.3.4.15). Catalysed by BirA family transcriptional regulator, biotin operon repressor / biotin---[acetyl-CoA-carboxylase] ligase: birA (CD178_02031).
* Biotinyl-5'-AMP => Holo-[carboxylase]. Biotinyl-5'-AMP + Apo-[carboxylase] <=> AMP + Holo-[carboxylase] (R05145, EC 6.3.4.15). Catalysed by BirA family transcriptional regulator, biotin operon repressor / biotin---[acetyl-CoA-carboxylase] ligase: birA.

This pathway is Biotin metabolism - Komagataeibacter saccharivorans.
KEGG pathway ksc00780
Class: Metabolism > Metabolism of cofactors and vitamins

## Modules complete in this genome
* Biotin biosynthesis, pimeloyl-ACP/CoA => biotin (M00123)
* Pimeloyl-ACP biosynthesis, BioC-BioH pathway, malonyl-ACP => pimeloyl-ACP (M00572)
